# Pantothenate and CoA biosynthesis - Amycolatopsis albispora
KEGG pathway aab00770
Organism: Amycolatopsis albispora (Prokaryotes > Bacteria > Actinomycetota > Amycolatopsis)
Genes are placed on KEGG's reference pathway by orthology. The organism may not use every step.
Class: Metabolism > Metabolism of cofactors and vitamins

## Pantothenate biosynthesis, valine/L-aspartate => pantothenate (module M00119, complete in this genome)
(1) L-Valine <=> 3-Methyl-2-oxobutanoic acid. L-Valine + 2-Oxoglutarate <=> 3-Methyl-2-oxobutanoic acid + L-Glutamate (R01214, EC 2.6.1.42). Catalysed by branched-chain amino acid aminotransferase: A4R43_02295, A4R43_17785.
(2) 3-Methyl-2-oxobutanoic acid => 2-Dehydropantoate. 5,10-Methylenetetrahydrofolate + 3-Methyl-2-oxobutanoic acid + H2O <=> Tetrahydrofolate + 2-Dehydropantoate (R01226, EC 2.1.2.11). Catalysed by 3-methyl-2-oxobutanoate hydroxymethyltransferase: A4R43_36230.
(3) 2-Dehydropantoate <=> (R)-Pantoate. (R)-Pantoate + NADP+ <=> 2-Dehydropantoate + NADPH + H+ (R02472, EC 1.1.1.169). Catalysed by 2-dehydropantoate 2-reductase: A4R43_05785.
(4) New starting compound: L-Aspartate => beta-Alanine. L-Aspartate <=> beta-Alanine + CO2 (R00489, EC 4.1.1.11). Catalysed by aspartate 1-decarboxylase: A4R43_26765.
(5) (R)-Pantoate + beta-Alanine => Pantothenate. ATP + (R)-Pantoate + beta-Alanine <=> AMP + Diphosphate + Pantothenate (R02473, EC 6.3.2.1). Catalysed by pantoate--beta-alanine ligase: A4R43_26770.

## Coenzyme A biosynthesis, pantothenate => CoA (module M00120, complete in this genome)
(1) Pantothenate => D-4'-Phosphopantothenate. ATP + Pantothenate <=> ADP + D-4'-Phosphopantothenate (R03018, EC 2.7.1.33). Catalysed by type I pantothenate kinase: A4R43_28440.
(2) D-4'-Phosphopantothenate => (R)-4'-Phosphopantothenoyl-L-cysteine. CTP + D-4'-Phosphopantothenate + L-Cysteine <=> CMP + Diphosphate + (R)-4'-Phosphopantothenoyl-L-cysteine (R04231, EC 6.3.2.5). Catalysed by phosphopantothenoylcysteine decarboxylase / phosphopantothenate---cysteine ligase: A4R43_04760.
(3) (R)-4'-Phosphopantothenoyl-L-cysteine => Pantetheine 4'-phosphate. (R)-4'-Phosphopantothenoyl-L-cysteine <=> Pantetheine 4'-phosphate + CO2 (R03269, EC 4.1.1.36). Catalysed by phosphopantothenoylcysteine decarboxylase / phosphopantothenate---cysteine ligase: A4R43_04760.
(4) Pantetheine 4'-phosphate <=> Dephospho-CoA. ATP + Pantetheine 4'-phosphate <=> Diphosphate + Dephospho-CoA (R03035, EC 2.7.7.3). Catalysed by pantetheine-phosphate adenylyltransferase: A4R43_18785.
(5) Dephospho-CoA => CoA. ATP + Dephospho-CoA <=> ADP + CoA (R00130, EC 2.7.1.24). Catalysed by dephospho-CoA kinase: coaE (A4R43_14740).

## Further reactions
* 3-Aminopropanal => beta-Alanine. 3-Aminopropanal + NAD+ + H2O <=> beta-Alanine + NADH + H+ (R00904, EC 1.2.1.3). Catalysed by aldehyde dehydrogenase (NAD+): A4R43_07835, A4R43_12650, A4R43_22685, A4R43_29765, A4R43_30060, A4R43_34840.
* CoA + Apo-[acyl-carrier protein] => Acyl-carrier protein + Adenosine 3',5'-bisphosphate. CoA + Apo-[acyl-carrier protein] <=> Adenosine 3',5'-bisphosphate + Acyl-carrier protein (R01625, EC 2.7.8.-). Catalysed by 4'-phosphopantetheinyl transferase: A4R43_25430.
* Acyl-carrier protein => Pantetheine 4'-phosphate + Apo-[acyl-carrier protein]. Acyl-carrier protein + H2O <=> Pantetheine 4'-phosphate + Apo-[acyl-carrier protein] (R01623, EC 3.1.4.14). Catalysed by [acyl-carrier-protein] phosphodiesterase: A4R43_10935.
* Pyruvate => (S)-2-Acetolactate. (S)-2-Acetolactate + CO2 <=> 2 Pyruvate (R00226, EC 2.2.1.6). Catalysed by acetolactate synthase I/II/III large subunit: A4R43_07875, A4R43_12655, A4R43_12745, A4R43_13940, A4R43_20000, A4R43_22715, A4R43_22825, A4R43_32420; acetolactate synthase I/III small subunit: A4R43_19995.
* (S)-2-Acetolactate => (R)-2,3-Dihydroxy-3-methylbutanoate. (R)-2,3-Dihydroxy-3-methylbutanoate + NADP+ <=> (S)-2-Acetolactate + NADPH + H+ (R04439, EC 1.1.1.86). Catalysed by ketol-acid reductoisomerase: A4R43_19990.
* (R)-2,3-Dihydroxy-3-methylbutanoate => 3-Methyl-2-oxobutanoic acid. (R)-2,3-Dihydroxy-3-methylbutanoate <=> 3-Methyl-2-oxobutanoic acid + H2O (R04441, EC 4.2.1.9). Catalysed by dihydroxy-acid dehydratase: A4R43_20010, A4R43_24790, A4R43_26345.
* 5,6-Dihydrouracil => 3-Ureidopropionate. 5,6-Dihydrouracil + H2O <=> 3-Ureidopropionate (R02269, EC 3.5.2.2). Catalysed by dihydropyrimidinase: A4R43_39600.
* 3-Ureidopropionate => beta-Alanine. 3-Ureidopropionate + H2O <=> beta-Alanine + CO2 + Ammonia (R00905, EC 3.5.1.6). Catalysed by beta-ureidopropionase: A4R43_39605; beta-ureidopropionase / N-carbamoyl-L-amino-acid hydrolase: A4R43_12750, A4R43_21870.
* Pantetheine => Pantetheine 4'-phosphate. ATP + Pantetheine <=> ADP + Pantetheine 4'-phosphate (R02971, EC 2.7.1.33). Catalysed by type I pantothenate kinase: A4R43_28440.
* N-((R)-Pantothenoyl)-L-cysteine => (R)-4'-Phosphopantothenoyl-L-cysteine. ATP + N-((R)-Pantothenoyl)-L-cysteine <=> ADP + (R)-4'-Phosphopantothenoyl-L-cysteine (R04391, EC 2.7.1.33). Catalysed by type I pantothenate kinase: A4R43_28440.

## Compounds on the reference map, across all species
CoA; Pyruvate; L-Aspartate; Adenosine 3',5'-bisphosphate; L-Cysteine; beta-Alanine; Uracil; 3-Methyl-2-oxobutanoic acid; L-Valine; Acyl-carrier protein; 5,6-Dihydrouracil; (R)-Pantoate; Spermine; Pantetheine; Pantothenate; Dephospho-CoA; 2-Dehydropantoate; (R)-4-Dehydropantoate; (R)-3,3-Dimethylmalate; Pantetheine 4'-phosphate; 3-Ureidopropionate; D-4'-Phosphopantothenate; Apo-[acyl-carrier protein]; N-((R)-Pantothenoyl)-L-cysteine; (R)-2,3-Dihydroxy-3-methylbutanoate; (R)-4'-Phosphopantothenoyl-L-cysteine; 3-Aminopropanal; Pantothenol; (S)-2-Acetolactate; (R)-4-Phosphopantoate

## Modules complete in this genome
* Valine/isoleucine biosynthesis, pyruvate => valine / 2-oxobutanoate => isoleucine (M00019)
* Pantothenate biosynthesis, valine/L-aspartate => pantothenate (M00119)
* Coenzyme A biosynthesis, pantothenate => CoA (M00120)

## Related pathways
* Glycolysis / Gluconeogenesis; Pyrimidine metabolism; Alanine, aspartate and glutamate metabolism; Cysteine and methionine metabolism; Arginine and proline metabolism; beta-Alanine metabolism; Propanoate metabolism
